One subsystem of EMBL GEMs Flavobacterium succinicans LMG 10402, a genome-scale metabolic model of Flavobacterium succinicans LMG 10402: 3 reactions and 2 genes.
The model file names no subsystems; reactions are grouped by the subsystem or pathway that their identifiers have in BiGG, VMH, KEGG or MetaCyc, so a group may be only a fragment of its pathway.

reaction | equation | compartment | EC | gene rule | PMID
Glycine C acetyltransferase  irreversible | L-2-Amino-3-oxobutanoate + CoA => Acetyl-CoA + Glycine | cytosol | 2.3.1.37 | WP_024979959.1 | -
L-allo-Threonine Aldolase | L-Allo-threonine => Acetaldehyde + Glycine | cytosol | 4.1.2.5 | WP_024980763.1 | -
Threonine aldolase | L-Threonine => Acetaldehyde + Glycine | cytosol | 4.1.2.5 | WP_024980763.1 | -

Genes: WP_024979959.1, WP_024980763.1

Subsystem: Glycine, serine, alanine, and threonine metabolism